Pathway: mRNA surveillance pathway - Arachis hypogaea (peanut)
KEGG pathway ahf03015
Organism: Arachis hypogaea (peanut) (Eukaryotes > Plants > Eudicots > Pea family)
Derived from the reference map by orthology, which does not show that the pathway is active here.
Class: Genetic Information Processing > Translation

The mRNA surveillance pathway is a quality control mechanism that detects and degrades abnormal mRNAs. These pathways include nonsense-mediated mRNA decay (NMD), nonstop mRNA decay (NSD), and no-go decay (NGD). NMD is a mechanism that eliminates mRNAs containing premature translation-termination codons (PTCs). In vertebrates, PTCs trigger efficient NMD when located upstream of an exon junction complex (EJC). Upf3, together with Upf1 and Upf2, may signal the presence of the PTC to the 5'end of the transcript, resulting in decapping and rapid exonucleolytic digestion of the mRNA. In the NSD pathway, which targets mRNAs lacking termination codons, the ribosome is believed to translate through the 3' untranslated region and stall at the end of the poly(A) tail. NSD involves an eRF3-like protein, Ski7p, which is hypothesized to bind the empty A site of the ribosome and recruit the exosome to degrade the mRNA from the 3' end. NGD targets mRNAs with stalls in translation elongation for endonucleolytic cleavage in a process involving the Dom34 and Hbs1 proteins.

[Interactions and regulation (reference wiring, genes placed by orthology)]
* 112755020 [NCBP1] binds 112770972 [NCBP2].
* 112697010 [CLP1] group (112697010 [CLP1], 112754892 [CLP1], 112754893 [CLP1], 112757499 [CLP1], 112769420 [CLP1]) binds 112696636 [PCF11] group (112696636 [PCF11], 112710015 [PCF11], 112711843 [PCF11], 112747374 [PCF11], 112754396 [PCF11], 112758905 [PCF11], 112775172 [PCF11], 112776531 [PCF11]).
* The complex of 112705583 [CPSF3] + 112741445 [CPSF4]/112772500 [CPSF4] binds the complex of 112785238 [PFS2] + 112697299 [WDR82] group (112697299 [WDR82], 112733826 [WDR82], 112755204 [WDR82], 112783572 [WDR82]) + 112695380 [PPP1C] group (112695380 [PPP1C], 112695551 [PPP1C], 112702467 [PPP1C], 112710926 [PPP1C], 112711278 [PPP1C], 112726765 [PPP1C], 112727352 [PPP1C], 112732580 [PPP1C], 112735816 [PPP1C], 112742997 [PPP1C], 112758089 [PPP1C], 112758347 [PPP1C], 112764599 [PPP1C], 112775195 [PPP1C], 112777313 [PPP1C], 112790844 [PPP1C]) + 112750879 [SSU72]/112802390 [SSU72].
* 112706290 [SYMPK]/112727992 [SYMPK]/112765195 [SYMPK] binds 112784904 [CSTF3].
* 112701719 [MSI]/112706401 [MSI]/112711332 [MSI] binds 112697816 [PABPC]/112705861 [PABPC].
* 112802449 [ETF1] binds 112752104 [UPF3].
* 112736823 [SMG1]/112788911 [SMG1] binds 112695898 [PPP2C] group (112695898 [PPP2C], 112733991 [PPP2C], 112736221 [PPP2C], 112750117 [PPP2C], 112755970 [PPP2C], 112791858 [PPP2C], 112792678 [PPP2C], 112801004 [PPP2C], 112712110 [PPP2R1], 112751141 [PPP2R1], 112777304 [PPP2R1], 112802198 [PPP2R1], 112703065 [PPP2R2], 112710081 [PPP2R2], 112770756 [PPP2R2], 112775381 [PPP2R2], 112695382 [PPP2R3], 112704514 [PPP2R3], 112710146 [PPP2R3], 112710929 [PPP2R3], 112711223 [PPP2R3], 112723057 [PPP2R3], 112758991 [PPP2R3], 112775191 [PPP2R3], 112775377 [PPP2R3], 112775434 [PPP2R3], 112696578 [PPP2R5], 112707822 [PPP2R5], 112707823 [PPP2R5], 112708342 [PPP2R5], 112712126 [PPP2R5], 112712213 [PPP2R5], 112715070 [PPP2R5], 112728931 [PPP2R5], 112734812 [PPP2R5], 112734814 [PPP2R5], 112738248 [PPP2R5], 112754141 [PPP2R5], 112754167 [PPP2R5], 112754258 [PPP2R5], 112756912 [PPP2R5], 112759814 [PPP2R5], 112769032 [PPP2R5], 112772880 [PPP2R5], 112776540 [PPP2R5], 112777519 [PPP2R5], 112786926 [PPP2R5], 112792559 [PPP2R5], 112792560 [PPP2R5]).
* 112735010 [HBS1] binds 112773825 [PELO].

[Genes]
* 112696425: mRNA cap guanine-N(7) methyltransferase 1 isoform X1 [K00565; EC 2.1.1.56]
* 112705927: mRNA cap guanine-N(7) methyltransferase 2 [K00565; EC 2.1.1.56]
* 112736759: mRNA cap guanine-N(7) methyltransferase 1 [K00565; EC 2.1.1.56]
* 112754425: mRNA cap guanine-N(7) methyltransferase 1 isoform X1 [K00565; EC 2.1.1.56]
* 112755869: mRNA cap guanine-N(7) methyltransferase 1 isoform X1 [K00565; EC 2.1.1.56]
* 112764124: mRNA cap guanine-N(7) methyltransferase 2 [K00565; EC 2.1.1.56]
* 112788853: mRNA cap guanine-N(7) methyltransferase 1 [K00565; EC 2.1.1.56]
* 112802449: eukaryotic peptide chain release factor subunit 1-3 isoform X1 [K03265]
* 112712110: serine/threonine-protein phosphatase 2A 65 kDa regulatory subunit A beta isoform [K03456]
* 112751141: protein phosphatase PP2A regulatory subunit A [K03456]
* 112777304: serine/threonine-protein phosphatase 2A 65 kDa regulatory subunit A beta isoform [K03456]
* 112802198: protein phosphatase PP2A regulatory subunit A [K03456]
* 112703065: serine/threonine protein phosphatase 2A 55 kDa regulatory subunit B beta isoform isoform X1 [K04354]
* 112710081: serine/threonine protein phosphatase 2A 55 kDa regulatory subunit B beta isoform isoform X1 [K04354]
* 112770756: serine/threonine protein phosphatase 2A 55 kDa regulatory subunit B beta isoform isoform X1 [K04354]
* 112775381: serine/threonine protein phosphatase 2A 55 kDa regulatory subunit B beta isoform isoform X1 [K04354]
* 112695898: serine/threonine-protein phosphatase PP2A catalytic subunit [K04382; EC 3.1.3.16]
* 112733991: serine/threonine-protein phosphatase PP2A-2 catalytic subunit [K04382; EC 3.1.3.16]
* 112736221: serine/threonine-protein phosphatase PP2A catalytic subunit [K04382; EC 3.1.3.16]
* 112750117: serine/threonine-protein phosphatase PP2A-2 catalytic subunit [K04382; EC 3.1.3.16]
* 112755970: serine/threonine-protein phosphatase PP2A catalytic subunit isoform X1 [K04382; EC 3.1.3.16]
* 112791858: serine/threonine-protein phosphatase PP2A-2 catalytic subunit [K04382; EC 3.1.3.16]
* 112792678: serine/threonine-protein phosphatase PP2A catalytic subunit [K04382; EC 3.1.3.16]
* 112801004: serine/threonine-protein phosphatase PP2A-2 catalytic subunit [K04382; EC 3.1.3.16]
* 112706290: uncharacterized protein isoform X1 [K06100]
* 112727992: uncharacterized protein isoform X1 [K06100]
* 112765195: uncharacterized protein isoform X1 [K06100]
* 112695380: serine/threonine-protein phosphatase PP1 isozyme 3 [K06269; EC 3.1.3.16]
* 112695551: serine/threonine-protein phosphatase PP1 [K06269; EC 3.1.3.16]
* 112702467: serine/threonine-protein phosphatase PP1 isozyme 4 [K06269; EC 3.1.3.16]
* 112710926: serine/threonine-protein phosphatase PP1 [K06269; EC 3.1.3.16]
* 112711278: serine/threonine-protein phosphatase PP1 isozyme 3 isoform X1 [K06269; EC 3.1.3.16]
* 112726765: serine/threonine-protein phosphatase PP1 isozyme 1-like [K06269; EC 3.1.3.16]
* 112727352: serine/threonine-protein phosphatase PP1 [K06269; EC 3.1.3.16]
* 112732580: serine/threonine-protein phosphatase PP1 [K06269; EC 3.1.3.16]
* 112735816: serine/threonine-protein phosphatase PP1 isozyme 1-like [K06269; EC 3.1.3.16]
* 112742997: serine/threonine-protein phosphatase PP1 [K06269; EC 3.1.3.16]
* 112758089: serine/threonine-protein phosphatase PP1 [K06269; EC 3.1.3.16]
* 112758347: serine/threonine-protein phosphatase PP1 isozyme 3 [K06269; EC 3.1.3.16]
* 112764599: serine/threonine-protein phosphatase PP1 isozyme 4 [K06269; EC 3.1.3.16]
* 112775195: serine/threonine-protein phosphatase PP1 [K06269; EC 3.1.3.16]
* 112777313: serine/threonine-protein phosphatase PP1 isozyme 3 [K06269; EC 3.1.3.16]
* 112790844: serine/threonine-protein phosphatase PP1 [K06269; EC 3.1.3.16]
* 112773825: protein PELOTA 1-like [K06965]
* 112736823: uncharacterized protein [K08873; EC 2.7.11.1]
* 112788911: uncharacterized protein [K08873; EC 2.7.11.1]
* 112695382: probable serine/threonine protein phosphatase 2A regulatory subunit B''delta [K11583]
* 112704514: probable serine/threonine-protein phosphatase 2A regulatory subunit B'' subunit TON2 isoform X1 [K11583]
* 112710146: probable serine/threonine protein phosphatase 2A regulatory subunit B''delta [K11583]
* 112710929: probable serine/threonine protein phosphatase 2A regulatory subunit B''delta [K11583]
* 112711223: serine/threonine protein phosphatase 2A regulatory subunit B''beta isoform X1 [K11583]
* 112723057: probable serine/threonine-protein phosphatase 2A regulatory subunit B'' subunit TON2 [K11583]
* 112758991: probable serine/threonine protein phosphatase 2A regulatory subunit B''delta isoform X1 [K11583]
* 112775191: probable serine/threonine protein phosphatase 2A regulatory subunit B''delta [K11583]
* 112775377: probable serine/threonine protein phosphatase 2A regulatory subunit B''delta [K11583]
* 112775434: serine/threonine protein phosphatase 2A regulatory subunit B''beta isoform X1 [K11583]
* 112696578: serine/threonine protein phosphatase 2A 57 kDa regulatory subunit B' beta isoform [K11584]
* 112707822: serine/threonine protein phosphatase 2A 57 kDa regulatory subunit B' kappa isoform [K11584]
* 112707823: serine/threonine protein phosphatase 2A 57 kDa regulatory subunit B' kappa isoform [K11584]
* 112708342: serine/threonine protein phosphatase 2A 57 kDa regulatory subunit B' kappa isoform [K11584]
* 112712126: serine/threonine protein phosphatase 2A 57 kDa regulatory subunit B' beta isoform [K11584]
* 112712213: serine/threonine protein phosphatase 2A 57 kDa regulatory subunit B' beta isoform [K11584]
* 112715070: serine/threonine protein phosphatase 2A 59 kDa regulatory subunit B' eta isoform [K11584]
* 112728931: serine/threonine protein phosphatase 2A 57 kDa regulatory subunit B' beta isoform-like [K11584]
* 112734812: serine/threonine protein phosphatase 2A 59 kDa regulatory subunit B' eta isoform [K11584]
* 112734814: serine/threonine protein phosphatase 2A 59 kDa regulatory subunit B' eta isoform [K11584]
* 112738248: serine/threonine protein phosphatase 2A 57 kDa regulatory subunit B' kappa isoform [K11584]
* 112754141: serine/threonine protein phosphatase 2A 57 kDa regulatory subunit B' kappa isoform-like [K11584]
* 112754167: serine/threonine protein phosphatase 2A 57 kDa regulatory subunit B' kappa isoform-like [K11584]
* 112754258: serine/threonine protein phosphatase 2A 57 kDa regulatory subunit B' beta isoform [K11584]
* 112756912: serine/threonine protein phosphatase 2A 57 kDa regulatory subunit B' beta isoform-like [K11584]
* 112759814: serine/threonine protein phosphatase 2A 57 kDa regulatory subunit B' beta isoform-like [K11584]
* 112769032: serine/threonine protein phosphatase 2A 57 kDa regulatory subunit B' kappa isoform [K11584]
* 112772880: serine/threonine protein phosphatase 2A 57 kDa regulatory subunit B' kappa isoform isoform X1 [K11584]
* 112776540: serine/threonine protein phosphatase 2A 57 kDa regulatory subunit B' beta isoform [K11584]
* 112777519: serine/threonine protein phosphatase 2A 57 kDa regulatory subunit B' beta isoform [K11584]
* 112786926: serine/threonine protein phosphatase 2A 59 kDa regulatory subunit B' eta isoform [K11584]
* 112792559: serine/threonine protein phosphatase 2A 59 kDa regulatory subunit B' eta isoform [K11584]
* 112792560: serine/threonine protein phosphatase 2A 59 kDa regulatory subunit B' eta isoform [K11584]
* 112697477: DEAD-box ATP-dependent RNA helicase 15 isoform X1 [K12812; EC 5.6.2.7]
* 112731741: DEAD-box ATP-dependent RNA helicase 15 isoform X1 [K12812; EC 5.6.2.7]
* 112755697: DEAD-box ATP-dependent RNA helicase 15 isoform X1 [K12812; EC 5.6.2.7]
* 112775765: DEAD-box ATP-dependent RNA helicase 15 isoform X1 [K12812; EC 5.6.2.7]
* 112776439: protein mago nashi homolog [K12877]
* 112755020: nuclear cap-binding protein subunit 1 [K12882]
* 112770972: nuclear cap-binding protein subunit 2 [K12883]
* 112734625: eukaryotic initiation factor 4A-3 [K13025; EC 5.6.2.7]
* 112741826: eukaryotic initiation factor 4A-3 [K13025; EC 5.6.2.7]
* 112792406: eukaryotic initiation factor 4A-3 [K13025; EC 5.6.2.7]
* 112796519: eukaryotic initiation factor 4A-3 [K13025; EC 5.6.2.7]
* 112767226: transcription initiation factor TFIID subunit 15b [K13098]
* 112697816: polyadenylate-binding protein 2-like [K13126]
* 112705861: polyadenylate-binding protein 8 [K13126]
* 112727906: uncharacterized protein isoform X1 [K13917; EC 2.7.7.50, 3.6.1.74]
* 112749454: uncharacterized protein isoform X1 [K13917; EC 2.7.7.50, 3.6.1.74]
* 112728372: histone deacetylase complex subunit SAP18 [K14324]
* 112754441: histone deacetylase complex subunit SAP18 isoform X1 [K14324]
* 112770813: uncharacterized protein [K14325]
* 112752104: regulator of nonsense transcripts UPF3 [K14328]
* 112706326: nuclear poly(A) polymerase 4 [K14376; EC 2.7.7.19]
* 112709971: nuclear poly(A) polymerase 4 [K14376; EC 2.7.7.19]
* 112734229: nuclear poly(A) polymerase 1 [K14376; EC 2.7.7.19]
* 112741626: nuclear poly(A) polymerase 3 [K14376; EC 2.7.7.19]
* 112751057: nuclear poly(A) polymerase 1 [K14376; EC 2.7.7.19]
* 112766172: nuclear poly(A) polymerase 4 [K14376; EC 2.7.7.19]
* 112779480: nuclear poly(A) polymerase 4 [K14376; EC 2.7.7.19]
* 112792061: nuclear poly(A) polymerase 1 [K14376; EC 2.7.7.19]
* 112796310: nuclear poly(A) polymerase 3 [K14376; EC 2.7.7.19]
* 112802278: nuclear poly(A) polymerase 1 [K14376; EC 2.7.7.19]
* 112697010: protein CLP1 homolog [K14399; EC 2.7.1.78]
* 112754892: protein CLP1 homolog [K14399; EC 2.7.1.78]
* 112754893: protein CLP1 homolog [K14399; EC 2.7.1.78]
* 112757499: protein CLP1 homolog [K14399; EC 2.7.1.78]
* 112769420: protein CLP1 homolog [K14399; EC 2.7.1.78]
* 112696636: polyadenylation and cleavage factor homolog 4 isoform X1 [K14400]
* 112710015: polyadenylation and cleavage factor homolog 4 [K14400]
* 112711843: polyadenylation and cleavage factor homolog 4 isoform X1 [K14400]
* 112747374: polyadenylation and cleavage factor homolog 4-like isoform X1 [K14400]
* 112754396: polyadenylation and cleavage factor homolog 4 isoform X1 [K14400]
* 112758905: uncharacterized protein LOC112758905 isoform X1 [K14400]
* 112775172: polyadenylation and cleavage factor homolog 4 [K14400]
* 112776531: polyadenylation and cleavage factor homolog 4 [K14400]
* 112705583: cleavage and polyadenylation specificity factor subunit 3-I [K14403; EC 3.1.27.-]
* 112741445: 30-kDa cleavage and polyadenylation specificity factor 30 [K14404]
* 112772500: uncharacterized protein isoform X1 [K14404]
* 112784904: cleavage stimulation factor subunit 77 isoform X1 [K14408]
* 112701719: heterogeneous nuclear ribonucleoprotein 1 [K14411]
* 112706401: RNA-binding protein 1 [K14411]
* 112711332: heterogeneous nuclear ribonucleoprotein 1 [K14411]
* 112735010: uncharacterized protein isoform X1 [K14416]
* 112697299: protein ANTHESIS POMOTING FACTOR 1 [K14962]
* 112733826: protein ANTHESIS POMOTING FACTOR 1 [K14962]
* 112755204: protein ANTHESIS POMOTING FACTOR 1 [K14962]
* 112783572: protein ANTHESIS POMOTING FACTOR 1 [K14962]
* 112785238: flowering time control protein FY isoform X1 [K15542]
* 112750879: uncharacterized protein [K15544; EC 3.1.3.16]
* 112802390: uncharacterized protein [K15544; EC 3.1.3.16]
* 112697944: DEAD-box ATP-dependent RNA helicase 38-like [K18655; EC 5.6.2.7]
* 112728904: DEAD-box ATP-dependent RNA helicase 38-like [K18655; EC 5.6.2.7]
* 112755760: DEAD-box ATP-dependent RNA helicase 38 [K18655; EC 5.6.2.7]
* 112759379: DEAD-box ATP-dependent RNA helicase 38-like [K18655; EC 5.6.2.7]
* 140180427: DEAD-box ATP-dependent RNA helicase 38-like [K18655; EC 5.6.2.7]
* 112783382: mRNA export factor GLE1 [K18723]
